EMBL GEMs Bifidobacterium lemurum DSM 28807: Fatty acid activation
Organism: Bifidobacterium lemurum DSM 28807
3 reactions and 2 genes.
The model file names no subsystems; reactions are grouped by the subsystem or pathway that their identifiers have in BiGG, VMH, KEGG or MetaCyc, so a group may be only a fragment of its pathway.

1. Fatty acid  CoA ligase  hexadecanoate, EC 6.2.1.3
   ATP + Coenzyme A + Hexadecanoate (n-C16:0) → AMP + Palmitoyl-CoA (n-C16:0CoA) + Diphosphate  (cytosol)
   Genes: WP_072723472.1 or WP_072726147.1

2. Fatty acid  CoA ligase  octadecanoate, EC 6.2.1.3
   ATP + Coenzyme A + Octadecanoate (n-C18:0) → AMP + Diphosphate + Stearoyl-CoA (n-C18:0CoA)  (cytosol)

3. Fatty-acid--CoA ligase (octanoate), EC 6.2.1.3
   ATP + Coenzyme A + Octanoate (n-C8:0) → AMP + Octanoyl-CoA (n-C8:0CoA) + Diphosphate  (cytosol)

Genes: WP_072723472.1, WP_072726147.1